Pathway: Protein processing in endoplasmic reticulum - Saccharolobus islandicus REY15A
KEGG pathway sir04141
Organism: Saccharolobus islandicus REY15A (Prokaryotes > Archaea > Thermoproteota > Saccharolobus)
The steps and any description are KEGG's general ones. This genome's genes are matched to them by orthology.
Class: Genetic Information Processing > Folding, sorting and degradation

The endoplasmic reticulum (ER) is a subcellular organelle where proteins are folded with the help of lumenal chaperones. Newly synthesized peptides enter the ER via the sec61 pore and are glycosylated. Correctly folded proteins are packaged into transport vesicles that shuttle them to the Golgi complex. Misfolded proteins are retained within the ER lumen in complex with molecular chaperones. Proteins that are terminally misfolded bind to BiP and are directed toward degradation through the proteasome in a process called ER-associated degradation (ERAD). Accumulation of misfolded proteins in the ER causes ER stress and activates a signaling pathway called the unfolded protein response (UPR). In certain severe situations, however, the protective mechanisms activated by the UPR are not sufficient to restore normal ER function and cells die by apoptosis.

Genes:
* SiRe_1041: oligosaccharyl transferase STT3 subunit [K07151; EC 2.4.99.18]
* SiRe_1582: AAA family ATPase, CDC48 subfamily [K13525]
* SiRe_1832: AAA family ATPase, CDC48 subfamily [K13525]
* SiRe_0216: heat shock protein Hsp20 [K13993]
* SiRe_2601: heat shock protein Hsp20 [K13993]
* SiRe_1043: translation initiation factor 2, alpha subunit [K03237]
